# Coenzyme metabolism > FMN/FAD biosynthesis > pyrimidine phosphatase (PyrP)

Organism: Lotus japonicus
Source: MapMan bin assignment (PLAZA 5.0)

Genes assigned to this bin (2):
- Lj4g0028153
- LjContig00312_ERROPOS870357g0017459

Identifier: 7.10.6
Parent bin: Coenzyme metabolism > FMN/FAD biosynthesis
